Solute transport > carrier-mediated transport > fatty acid transporter (FAX)
Trifolium pratense, MapMan bin assignment (PLAZA 5.0)

Identifier: 24.2.21
Parent bin: Solute transport > carrier-mediated transport

Genes assigned to this bin (2):
- TPR.G1165
- TPR.G12630
